Vitamin B6 metabolism in unclassified Lachnoclostridium (metagenomic species pangenome msp_0705)
Subsystem of Gut microbiome atlas model msp_0705, a genome-scale metabolic model of unclassified Lachnoclostridium (metagenomic species pangenome msp_0705). It holds 5 reactions.
The model file names no subsystems; reactions are grouped by the subsystem or pathway that their identifiers have in BiGG, VMH, KEGG or MetaCyc, so a group may be only a fragment of its pathway.

1. ATP:pyridoxal 5'-phosphotransferase (rxn00124), EC 2.7.1.35
   ATP + Pyridoxal → ADP + Pyridoxal phosphate  (cytosol)

2. O-Phospho-4-hydroxy-L-threonine:2-oxoglutarate aminotransferase (rxn03445), EC 2.6.1.52
   2-Oxoglutarate + 4-(Phosphonooxy)-threonine ⇌ L-Glutamate + 2-Oxo-3-hydroxy-4-phosphobutanoate  (cytosol)

3. O-Phospho-4-hydroxy-L-threonine phospho-lyase (adding water) (rxn03446), EC 4.2.3.1
   H2O + 4-(Phosphonooxy)-threonine → Phosphate + H+ + 4-Hydroxy-L-threonine  (cytosol)

4. NAD-dependent threonine 4-phosphate dehydrogenase (rxn03951), EC 1.1.1.262
   NAD + 4-(Phosphonooxy)-threonine ⇌ NADH + H+ + 2-Amino-3-oxo-4-phosphonooxybutyrate  (cytosol)

5. rxn05116
   H+ + 2-Amino-3-oxo-4-phosphonooxybutyrate → CO2 + 3-Amino-2-oxopropyl phosphate  (cytosol)